Folate transport and metabolism - Argentina anserina (silverweed cinquefoil)
KEGG pathway aans04981
Organism: Argentina anserina (silverweed cinquefoil) (Eukaryotes > Plants > Eudicots > Rose family)
Genes are placed on KEGG's reference pathway by orthology. The organism may not use every step.
Only part of this genome's gene assignments is listed here.
Class: Organismal Systems > Digestive system

Genes
126801588: folylpolyglutamate synthase isoform X1 [K01930; EC 6.3.2.17]
126793254: LOW QUALITY PROTEIN: ABC transporter C family member 10-like [K05666]
126787728: ABC transporter G family member 10 [K05681]
126790733: ABC transporter G family member 5 [K05681]
126798268: ABC transporter G family member 20-like [K05681]
126802013: ABC transporter G family member 6-like [K05681]
